Pathway: Fatty acid degradation - Dickeya ananatis
KEGG pathway dad00071
Organism: Dickeya ananatis (Prokaryotes > Bacteria > Enterobacteria > Dickeya)
The steps and any description are KEGG's general ones. This genome's genes are matched to them by orthology.
Only part of this genome's gene assignments is listed here.
Class: Metabolism > Lipid metabolism

beta-Oxidation (module M00087, complete in this genome)
(1) Palmitoyl-CoA => trans-Hexadec-2-enoyl-CoA. Palmitoyl-CoA + FAD <=> trans-Hexadec-2-enoyl-CoA + FADH2 (R01279, EC 1.3.99.-). Catalysed by acyl-CoA dehydrogenase: fadE (V6C41_03015).
(2) trans-Hexadec-2-enoyl-CoA <=> (S)-3-Hydroxyhexadecanoyl-CoA. (S)-3-Hydroxyhexadecanoyl-CoA <=> trans-Hexadec-2-enoyl-CoA + H2O (R04738, EC 4.2.1.17). Catalysed by 3-hydroxyacyl-CoA dehydrogenase / enoyl-CoA hydratase / 3-hydroxybutyryl-CoA epimerase: fadJ (V6C41_00865); 3-hydroxyacyl-CoA dehydrogenase / enoyl-CoA hydratase / 3-hydroxybutyryl-CoA epimerase / enoyl-CoA isomerase: fadB (V6C41_07965).
(3) (S)-3-Hydroxyhexadecanoyl-CoA <=> 3-Oxopalmitoyl-CoA. (S)-3-Hydroxyhexadecanoyl-CoA + NAD+ <=> 3-Oxopalmitoyl-CoA + NADH + H+ (R04737, EC 1.1.1.35). Catalysed by 3-hydroxyacyl-CoA dehydrogenase / enoyl-CoA hydratase / 3-hydroxybutyryl-CoA epimerase: fadJ; 3-hydroxyacyl-CoA dehydrogenase / enoyl-CoA hydratase / 3-hydroxybutyryl-CoA epimerase / enoyl-CoA isomerase: fadB.
(4) 3-Oxopalmitoyl-CoA <=> Tetradecanoyl-CoA + Acetyl-CoA. Tetradecanoyl-CoA + Acetyl-CoA <=> CoA + 3-Oxopalmitoyl-CoA (R03991, EC 2.3.1.16). Catalysed by acetyl-CoA acyltransferase: fadI (V6C41_00870), fadA (V6C41_07970).
(5) Tetradecanoyl-CoA => trans-Tetradec-2-enoyl-CoA. Tetradecanoyl-CoA + FAD <=> trans-Tetradec-2-enoyl-CoA + FADH2 (R03990, EC 1.3.99.-). Catalysed by acyl-CoA dehydrogenase: fadE.
(6) trans-Tetradec-2-enoyl-CoA <=> (S)-3-Hydroxytetradecanoyl-CoA. (S)-3-Hydroxytetradecanoyl-CoA <=> trans-Tetradec-2-enoyl-CoA + H2O (R04740, EC 4.2.1.17). Catalysed by 3-hydroxyacyl-CoA dehydrogenase / enoyl-CoA hydratase / 3-hydroxybutyryl-CoA epimerase: fadJ; 3-hydroxyacyl-CoA dehydrogenase / enoyl-CoA hydratase / 3-hydroxybutyryl-CoA epimerase / enoyl-CoA isomerase: fadB.
(7) (S)-3-Hydroxytetradecanoyl-CoA <=> 3-Oxotetradecanoyl-CoA. (S)-3-Hydroxytetradecanoyl-CoA + NAD+ <=> 3-Oxotetradecanoyl-CoA + NADH (R04739, EC 1.1.1.35). Catalysed by 3-hydroxyacyl-CoA dehydrogenase / enoyl-CoA hydratase / 3-hydroxybutyryl-CoA epimerase: fadJ; 3-hydroxyacyl-CoA dehydrogenase / enoyl-CoA hydratase / 3-hydroxybutyryl-CoA epimerase / enoyl-CoA isomerase: fadB.
(8) 3-Oxotetradecanoyl-CoA <=> Lauroyl-CoA + Acetyl-CoA. Lauroyl-CoA + Acetyl-CoA <=> CoA + 3-Oxotetradecanoyl-CoA (R03858, EC 2.3.1.16). Catalysed by acetyl-CoA acyltransferase: fadI, fadA.
(9) Lauroyl-CoA => 2-trans-Dodecenoyl-CoA. Lauroyl-CoA + FAD <=> 2-trans-Dodecenoyl-CoA + FADH2 (R03857, EC 1.3.99.-). Catalysed by acyl-CoA dehydrogenase: fadE.
(10) 2-trans-Dodecenoyl-CoA <=> (S)-3-Hydroxydodecanoyl-CoA. (S)-3-Hydroxydodecanoyl-CoA <=> 2-trans-Dodecenoyl-CoA + H2O (R04170, EC 4.2.1.17). Catalysed by 3-hydroxyacyl-CoA dehydrogenase / enoyl-CoA hydratase / 3-hydroxybutyryl-CoA epimerase: fadJ; 3-hydroxyacyl-CoA dehydrogenase / enoyl-CoA hydratase / 3-hydroxybutyryl-CoA epimerase / enoyl-CoA isomerase: fadB.
(11) (S)-3-Hydroxydodecanoyl-CoA <=> 3-Oxododecanoyl-CoA. (S)-3-Hydroxydodecanoyl-CoA + NAD+ <=> 3-Oxododecanoyl-CoA + NADH + H+ (R04741, EC 1.1.1.35). Catalysed by 3-hydroxyacyl-CoA dehydrogenase / enoyl-CoA hydratase / 3-hydroxybutyryl-CoA epimerase: fadJ; 3-hydroxyacyl-CoA dehydrogenase / enoyl-CoA hydratase / 3-hydroxybutyryl-CoA epimerase / enoyl-CoA isomerase: fadB.
(12) 3-Oxododecanoyl-CoA <=> Decanoyl-CoA + Acetyl-CoA. Decanoyl-CoA + Acetyl-CoA <=> CoA + 3-Oxododecanoyl-CoA (R04742, EC 2.3.1.16). Catalysed by acetyl-CoA acyltransferase: fadI, fadA.
(13) Decanoyl-CoA => trans-Dec-2-enoyl-CoA. Decanoyl-CoA + FAD <=> trans-Dec-2-enoyl-CoA + FADH2 (R04754, EC 1.3.99.-). Catalysed by acyl-CoA dehydrogenase: fadE.
(14) trans-Dec-2-enoyl-CoA <=> (S)-Hydroxydecanoyl-CoA. (S)-Hydroxydecanoyl-CoA <=> trans-Dec-2-enoyl-CoA + H2O (R04744, EC 4.2.1.17). Catalysed by 3-hydroxyacyl-CoA dehydrogenase / enoyl-CoA hydratase / 3-hydroxybutyryl-CoA epimerase: fadJ; 3-hydroxyacyl-CoA dehydrogenase / enoyl-CoA hydratase / 3-hydroxybutyryl-CoA epimerase / enoyl-CoA isomerase: fadB.
(15) (S)-Hydroxydecanoyl-CoA <=> 3-Oxodecanoyl-CoA. Reaction R04743.
(16) 3-Oxodecanoyl-CoA <=> Octanoyl-CoA + Acetyl-CoA. Octanoyl-CoA + Acetyl-CoA <=> CoA + 3-Oxodecanoyl-CoA (R03778, EC 2.3.1.16). Catalysed by acetyl-CoA acyltransferase: fadI, fadA.
(17) Octanoyl-CoA => trans-Oct-2-enoyl-CoA. Octanoyl-CoA + FAD <=> trans-Oct-2-enoyl-CoA + FADH2 (R03777, EC 1.3.99.-). Catalysed by acyl-CoA dehydrogenase: fadE.
(18) trans-Oct-2-enoyl-CoA <=> (S)-3-Hydroxyoctanoyl-CoA. (S)-3-Hydroxyoctanoyl-CoA <=> trans-Oct-2-enoyl-CoA + H2O (R04746, EC 4.2.1.17). Catalysed by 3-hydroxyacyl-CoA dehydrogenase / enoyl-CoA hydratase / 3-hydroxybutyryl-CoA epimerase: fadJ; 3-hydroxyacyl-CoA dehydrogenase / enoyl-CoA hydratase / 3-hydroxybutyryl-CoA epimerase / enoyl-CoA isomerase: fadB.
(19) (S)-3-Hydroxyoctanoyl-CoA <=> 3-Oxooctanoyl-CoA. (S)-3-Hydroxyoctanoyl-CoA + NAD+ <=> 3-Oxooctanoyl-CoA + NADH + H+ (R04745, EC 1.1.1.35). Catalysed by 3-hydroxyacyl-CoA dehydrogenase / enoyl-CoA hydratase / 3-hydroxybutyryl-CoA epimerase: fadJ; 3-hydroxyacyl-CoA dehydrogenase / enoyl-CoA hydratase / 3-hydroxybutyryl-CoA epimerase / enoyl-CoA isomerase: fadB.
(20) 3-Oxooctanoyl-CoA <=> Hexanoyl-CoA + Acetyl-CoA. Hexanoyl-CoA + Acetyl-CoA <=> CoA + 3-Oxooctanoyl-CoA (R04747, EC 2.3.1.16). Catalysed by acetyl-CoA acyltransferase: fadI, fadA.
(21) Hexanoyl-CoA => trans-Hex-2-enoyl-CoA. Hexanoyl-CoA + FAD <=> trans-Hex-2-enoyl-CoA + FADH2 (R04751, EC 1.3.99.-). Catalysed by acyl-CoA dehydrogenase: fadE.
(22) trans-Hex-2-enoyl-CoA <=> (S)-Hydroxyhexanoyl-CoA. (S)-Hydroxyhexanoyl-CoA <=> trans-Hex-2-enoyl-CoA + H2O (R04749, EC 4.2.1.17). Catalysed by 3-hydroxyacyl-CoA dehydrogenase / enoyl-CoA hydratase / 3-hydroxybutyryl-CoA epimerase: fadJ; 3-hydroxyacyl-CoA dehydrogenase / enoyl-CoA hydratase / 3-hydroxybutyryl-CoA epimerase / enoyl-CoA isomerase: fadB.
(23) (S)-Hydroxyhexanoyl-CoA <=> 3-Oxohexanoyl-CoA. (S)-Hydroxyhexanoyl-CoA + NAD+ <=> 3-Oxohexanoyl-CoA + NADH + H+ (R04748, EC 1.1.1.35). Catalysed by 3-hydroxyacyl-CoA dehydrogenase / enoyl-CoA hydratase / 3-hydroxybutyryl-CoA epimerase: fadJ; 3-hydroxyacyl-CoA dehydrogenase / enoyl-CoA hydratase / 3-hydroxybutyryl-CoA epimerase / enoyl-CoA isomerase: fadB.
(24) 3-Oxohexanoyl-CoA <=> Butanoyl-CoA + Acetyl-CoA. Acetyl-CoA + Butanoyl-CoA <=> CoA + 3-Oxohexanoyl-CoA (R01177, EC 2.3.1.16). Catalysed by acetyl-CoA acyltransferase: fadI, fadA.
(25) Butanoyl-CoA => Crotonoyl-CoA. Butanoyl-CoA + FAD <=> FADH2 + Crotonoyl-CoA (R01175, EC 1.3.99.-). Catalysed by acyl-CoA dehydrogenase: fadE.
(26) Crotonoyl-CoA <=> (S)-3-Hydroxybutanoyl-CoA. (S)-3-Hydroxybutanoyl-CoA <=> Crotonoyl-CoA + H2O (R03026, EC 4.2.1.17). Catalysed by 3-hydroxyacyl-CoA dehydrogenase / enoyl-CoA hydratase / 3-hydroxybutyryl-CoA epimerase: fadJ; 3-hydroxyacyl-CoA dehydrogenase / enoyl-CoA hydratase / 3-hydroxybutyryl-CoA epimerase / enoyl-CoA isomerase: fadB.
(27) (S)-3-Hydroxybutanoyl-CoA <=> Acetoacetyl-CoA. (S)-3-Hydroxybutanoyl-CoA + NAD+ <=> Acetoacetyl-CoA + NADH + H+ (R01975, EC 1.1.1.35). Catalysed by 3-hydroxyacyl-CoA dehydrogenase / enoyl-CoA hydratase / 3-hydroxybutyryl-CoA epimerase: fadJ; 3-hydroxyacyl-CoA dehydrogenase / enoyl-CoA hydratase / 3-hydroxybutyryl-CoA epimerase / enoyl-CoA isomerase: fadB.
(28) Acetoacetyl-CoA <=> Acetyl-CoA. 2 Acetyl-CoA <=> CoA + Acetoacetyl-CoA (R00238, EC 2.3.1.16). Catalysed by acetyl-CoA acyltransferase: fadI, fadA.

Further reactions
  Hexadecanoic acid <=> Palmitoyl-CoA. ATP + Hexadecanoic acid + CoA <=> AMP + Palmitoyl-CoA + Diphosphate (R01280, EC 6.2.1.3). Catalysed by long-chain-fatty-acid---CoA ligase: V6C41_04705, fadD (V6C41_19050).
  (S)-3-Hydroxybutanoyl-CoA <=> (R)-3-Hydroxybutanoyl-CoA (R03276, EC 5.1.2.3). Catalysed by 3-hydroxyacyl-CoA dehydrogenase / enoyl-CoA hydratase / 3-hydroxybutyryl-CoA epimerase: fadJ; 3-hydroxyacyl-CoA dehydrogenase / enoyl-CoA hydratase / 3-hydroxybutyryl-CoA epimerase / enoyl-CoA isomerase: fadB.
  Acyl-carrier protein + Long-chain fatty acid <=> Long-chain acyl-[acyl-carrier protein]. ATP + Long-chain fatty acid + Acyl-carrier protein <=> AMP + Diphosphate + Long-chain acyl-[acyl-carrier protein] (R01406, EC 6.2.1.20). Catalysed by acyl-[acyl-carrier-protein]-phospholipid O-acyltransferase / long-chain-fatty-acid--[acyl-carrier-protein] ligase: aas (V6C41_03785).
  cis,cis-3,6-Dodecadienoyl-CoA <=> trans,cis-Lauro-2,6-dienoyl-CoA (R04756, EC 5.3.3.8). Catalysed by 3-hydroxyacyl-CoA dehydrogenase / enoyl-CoA hydratase / 3-hydroxybutyryl-CoA epimerase / enoyl-CoA isomerase: fadB.
  Primary alcohol <=> Aldehyde. Primary alcohol + NAD+ <=> Aldehyde + NADH + H+ (R00623, EC 1.1.1.1). Catalysed by S-(hydroxymethyl)glutathione dehydrogenase / alcohol dehydrogenase: V6C41_17205; acetaldehyde dehydrogenase / alcohol dehydrogenase: adhE (V6C41_18190); alcohol dehydrogenase: yiaY (V6C41_19845).

Modules complete in this genome
  beta-Oxidation, acyl-CoA synthesis (M00086)
  beta-Oxidation (M00087)
